Organism: Zea mays
Source: MapMan bin assignment (MapMan store resource 537)

Genes assigned to this bin (1):
- LOC100382705 (Probable signal recognition particle 43 kDa protein, chloroplastic-like)

MapMan bin: Protein translocation > chloroplast > thylakoid membrane SRP insertion system > SRP43-SRP54 transit complex > component cpSRP43
Identifier: 23.1.7.3.1
Parent bin: Protein translocation > chloroplast > thylakoid membrane SRP insertion system > SRP43-SRP54 transit complex
